Organism: Amborella trichopoda
Source: AmborellaCyc enzyme list, placed on PMN pathways by enzyme name (computationally predicted pathway/genome database)

Reactions in order:
1. chorismate + L-glutamine => 4-amino-4-deoxychorismate + L-glutamate (EC 2.6.1.85)
   enzyme: 4-amino-4-deoxychorismate synthase, encoded by V1.0_SCAFFOLD00025.177
2. 4-amino-4-deoxychorismate => H+ + 4-aminobenzoate + pyruvate (EC 4.1.3.38)
   enzyme: aminodeoxychorismate lyase, encoded by V1.0_SCAFFOLD00109.60, V1.0_SCAFFOLD00058.93

Genes (3): V1.0_SCAFFOLD00025.177, V1.0_SCAFFOLD00109.60, V1.0_SCAFFOLD00058.93

The pathway described above is: 4-aminobenzoate biosynthesis

Identifier: PWY-6543
Synonyms: pABA biosynthesis I; plastidial PABA biosynthesis; PABA biosynthesis in plastids; p-aminobenzoate biosynthesis I
Pathway class: 4-Aminobenzoate Biosynthesis
Linked pathways: 4-aminobenzoate -> tetrahydrofolate biosynthesis I
Evidence in the reference record: experimental

Summary (from the reference record of this pathway):
4-Aminobenzoate is an important metabolic intermediate, leading to the biosynthesis of various products such as folates, ubiquinone (in eukaryotes), and various bacterial antibiotics (e.g.. candicidin). 4-Aminobenzoate is produced from chorismate in two steps. In the first step EC 2.6.1.85, aminodeoxychorismate synthase, synthesizes 4-amino-4-deoxychorismate from chorismate and L-glutamine. The enzyme is composed from two subunit, PabA and PabB (in some organisms they are fused together into a bifunctional protein). PabA functions as a glutaminase, but only when in complex with PabB. PabB is an aminodeoxychorismate synthase that utilizes chorismate, and the nacent ammonia derived from glutamine hydrolysis by PabA, as substrates. In the absence of PabA, PabB can utilize added ammonia (at a reduced rate) to aminate chorismate and produce 4-amino-4-deoxychorismate [PMID 1637823, 2251281]. In the second step EC 4.1.3.38, aminodeoxychorismate lyase (PabC), forms the final product. The reaction involves the elimination of pyruvate from 4-amino-4-deoxychorismate with concomitant aromatization of the cyclohexadiene ring. The enzyme is classified as an α,β-lyase of the fold-type IV family, and requires pyridoxal 5'-phosphate for activity [PMID 11011151].
